L-methionine biosynthesis via salvage pathway in Acaryochloris marina MBIC11017

Class: Amino-acid biosynthesis. Proteins placed by automatic annotation (unreviewed entries).

Sub-pathway: S-methyl-5-thio-alpha-D-ribose 1-phosphate from S-methyl-5'-thioadenosine (phosphorylase route)
Step 1 of 1: S-methyl-5'-thioadenosine phosphorylase (EC 2.4.2.28). Genes: mtaP (AM1_0617, B0CD75)
  S-methyl-5'-thioadenosine + phosphate = 5-(methylsulfanyl)-alpha-D-ribose 1-phosphate + adenine [RHEA:11852]
